Glycerol degradation via glycerol kinase pathway in Terribacillus halophilus

Class: Polyol metabolism. Proteins placed by automatic annotation (unreviewed entries).

Sub-pathway: sn-glycerol 3-phosphate from glycerol
Step 1 of 1: glycerol kinase (EC 2.7.1.30). Genes: glpK (SAMN05421663_101462, A0A1G6J4I8)
  glycerol + ATP = sn-glycerol 3-phosphate + ADP + H(+) [RHEA:21644]

Sub-pathway: glycerone phosphate from sn-glycerol 3-phosphate (anaerobic route)
Step 1 of 1: glycerol-3-phosphate dehydrogenase (EC 1.1.5.3). Genes: SAMN05421663_101463 (A0A1G6J3F4)
  a quinone + sn-glycerol 3-phosphate = dihydroxyacetone phosphate + a quinol [RHEA:18977]
